EMBL GEMs Chitinophaga niabensis DSM 24787: Vitamins and Cofactor Biosynthesis
Organism: Chitinophaga niabensis DSM 24787
7 reactions and 7 genes.
The model file names no subsystems; reactions are grouped by the subsystem or pathway that their identifiers have in BiGG, VMH, KEGG or MetaCyc, so a group may be only a fragment of its pathway.

1. Oxygen Independent coproporphyrinogen-III oxidase
   2 S-Adenosyl-L-methionine + Coproporphyrinogen III + 2 NADPH + 2 Ferredoxin (oxidized form 4:2) -> 2 CO2 + 2 5'-Deoxyadenosine + 2 H+ + 2 L-Methionine + 2 NADP+ + Protoporphyrinogen IX + 2 Ferredoxin (reduced form 4:2)  (cytosol)
   Genes: WP_074241349.1

2. Futalosine synthase
   Chorismate + H+ + IMP + Phosphoenolpyruvate -> CO2 + 2 Phosphate + Pyruvate + Futalosine  (cytosol)
   Genes: WP_074238543.1

3. Futalosine hydrolase, EC 3.2.2.26
   H2O + Futalosine -> Hypoxanthine + De-hypoxanthine futalosine  (cytosol)
   Genes: WP_084185611.1

4. Dehypoxanthinylfutalosine cyclase
   2 S-Adenosyl-L-methionine + 2 Flavodoxin reduced + De-hypoxanthine futalosine -> 2 5'-Deoxyadenosine + 2 Flavodoxin semi oxidized + 2 L-Methionine + Cyclic de-hypoxanthine futalosine  (cytosol)
   Genes: WP_074238154.1 or WP_074241652.1

5. 1,4-dihydroxy-6-naphthoate synthase
   Cyclic de-hypoxanthine futalosine -> 1,4-Dihydroxy-2-naphthoate + D-Glyceraldehyde  (cytosol)
   Genes: WP_074240297.1

6. 5,10-methylenetetrahydrofolate reductase (FADH2), EC 1.7.99.5
   FADH2 + H+ + 5,10-Methylenetetrahydrofolate -> 5-Methyltetrahydrofolate + FAD  (cytosol)

7. Phosphopantothenate-cysteine ligase, EC 6.3.2.5
   D-4'-Phosphopantothenate + CTP + L-Cysteine -> N-((R)-4-Phosphopantothenoyl)-L-cysteine + CDP + H+ + Phosphate  (cytosol)
   Genes: WP_074240304.1

Genes: WP_074241349.1, WP_074240297.1, WP_074238154.1, WP_074241652.1, WP_084185611.1, WP_074238543.1, WP_074240304.1